EMBL GEMs Duodenibacillus massiliensis Marseille P2968: Alanine and Aspartate Metabolism
Organism: Duodenibacillus massiliensis Marseille P2968
8 reactions and 9 genes.
The model file names no subsystems; reactions are grouped by the subsystem or pathway that their identifiers have in BiGG, VMH, KEGG or MetaCyc, so a group may be only a fragment of its pathway.

- L-Alanine ⇌ D-Alanine in the cytosol. Alanine racemase (EC 5.1.1.1), encoded by WP_022373992.1.
- 2-Oxoglutarate + L-Alanine ⇌ L-Glutamate + Pyruvate in the cytosol. L-alanine transaminase (EC 2.6.1.2), encoded by alaC.
- 4-Phospho-L-aspartate + H+ + Nicotinamide adenine dinucleotide phosphate - reduced → L-Aspartate 4-semialdehyde + Nicotinamide adenine dinucleotide phosphate + Phosphate in the cytosol. Aspartate semialdehyde dehydrogenase  irreversible (EC 1.2.1.11), encoded by asd.
- L-Asparagine + H2O → L-Aspartate + Ammonium in the periplasm. L-asparaginase (EC 3.5.1.38), encoded by WP_074009230.1 or WP_074009602.1.
- L-Asparagine + H2O → L-Aspartate + Ammonium in the cytosol. L-asparaginase (EC 3.5.1.38), encoded by WP_074009230.1 or WP_074009687.1.
- L-Aspartate + ATP + Ammonium → AMP + L-Asparagine + H+ + Diphosphate in the cytosol. Asparagine synthetase (EC 6.3.1.1), encoded by WP_074009687.1.
- L-Aspartate + H2O + O2 → Hydrogen peroxide + Ammonium + Oxaloacetate in the cytosol. L-aspartate oxidase (EC 1.4.3.2), encoded by WP_084765785.1.
- L-Aspartate → Fumarate + Ammonium in the cytosol. L-aspartase (EC 4.3.1.1), encoded by NXF97_RS02420 or WP_074009599.1.